Organism: Orycteropus afer afer. Proteins placed by automatic annotation (unreviewed entries).

Member: glycogen(starch) synthase (EC 2.4.1.11). Genes: GYS2 (A0A8B7AAH5)
  [(1->4)-alpha-D-glucosyl](n) + UDP-alpha-D-glucose = [(1->4)-alpha-D-glucosyl](n+1) + UDP + H(+) [RHEA:18549]
Member: UTP--glucose-1-phosphate uridylyltransferase (EC 2.7.7.9). Genes: UGP2 (A0A8B7B8X9)
  alpha-D-glucose 1-phosphate + UTP + H(+) = UDP-alpha-D-glucose + diphosphate [RHEA:19889]

Pathway: glycogen biosynthesis (glycan biosynthesis) in Orycteropus afer afer.
